Organism: Bipolaricaulis sanaerobius (SeqCode). Proteins placed by automatic annotation (unreviewed entries).

Sub-pathway: 2-hydroxy-3-oxobutyl phosphate from D-ribulose 5-phosphate
Step 1 of 1: 3,4-dihydroxy-2-butanone-4-phosphate synthase (EC 4.1.99.12); GTP cyclohydrolase II (EC 3.5.4.25). Genes: ribBA (BARAN1_0214, A0A2X3KZ82)
  D-ribulose 5-phosphate = (2S)-2-hydroxy-3-oxobutyl phosphate + formate + H(+) [RHEA:18457]
  GTP + 4 H2O = 2,5-diamino-6-hydroxy-4-(5-phosphoribosylamino)-pyrimidine + formate + 2 phosphate + 3 H(+) [RHEA:23704]

Sub-pathway: 5-amino-6-(D-ribitylamino)uracil from GTP
Step 2 of 4: diaminohydroxyphosphoribosylaminopyrimidine deaminase (EC 3.5.4.26); 5-amino-6-(5-phosphoribosylamino)uracil reductase (EC 1.1.1.193). Genes: ribD (BARAN1_0290, A0A2X3MJK9)
  2,5-diamino-6-hydroxy-4-(5-phosphoribosylamino)-pyrimidine + H2O + H(+) = 5-amino-6-(5-phospho-D-ribosylamino)uracil + NH4(+) [RHEA:21868]
  5-amino-6-(5-phospho-D-ribitylamino)uracil + NADP(+) = 5-amino-6-(5-phospho-D-ribosylamino)uracil + NADPH + H(+) [RHEA:17845]

Sub-pathway: riboflavin from 2-hydroxy-3-oxobutyl phosphate and 5-amino-6-(D-ribitylamino)uracil
Step 1 of 2: 6,7-dimethyl-8-ribityllumazine synthase (EC 2.5.1.78). Genes: ribE (BARAN1_0213, A0A2X3KUE4)
  (2S)-2-hydroxy-3-oxobutyl phosphate + 5-amino-6-(D-ribitylamino)uracil = 6,7-dimethyl-8-(1-D-ribityl)lumazine + phosphate + 2 H2O + H(+) [RHEA:26152]

Pathway: riboflavin biosynthesis (cofactor biosynthesis) in Bipolaricaulis sanaerobius (SeqCode).
